L-isoleucine biosynthesis in Falsiruegeria litorea R37

Class: Amino-acid biosynthesis. Proteins placed by automatic annotation (unreviewed entries).

Sub-pathway: 2-oxobutanoate from L-threonine
Step 1 of 1: threonine ammonia-lyase (EC 4.3.1.19). Genes: ilvA (TRL7639_04050, A0A1Y5TR38)
  L-threonine = 2-oxobutanoate + NH4(+) [RHEA:22108]

Sub-pathway: 2-oxobutanoate from pyruvate
Step 1 of 3: (R)-citramalate synthase (EC 2.3.3.21). Genes: leuA_1 (TRL7639_02241, A0A1Y5SQP6)
  pyruvate + acetyl-CoA + H2O = (3R)-citramalate + CoA + H(+) [RHEA:19045]

Sub-pathway: L-isoleucine from 2-oxobutanoate
Step 1 of 4: acetolactate synthase (EC 2.2.1.6). Genes: ilvH (TRL7639_01740, A0A1Y5SCP6), ilvB_1 (TRL7639_01742, A0A1Y5SF17)
  2 pyruvate + H(+) = (2S)-2-acetolactate + CO2 [RHEA:25249]
Step 2 of 4: ketol-acid reductoisomerase (NADP(+)) (EC 1.1.1.86); ketol-acid reductoisomerase [NAD(P)(+)] (EC 1.1.1.383). Genes: ilvC (TRL7639_03224, A0A1Y5T8R9)
  (2R)-2,3-dihydroxy-3-methylbutanoate + NADP(+) = (2S)-2-acetolactate + NADPH + H(+) [RHEA:22068]
  (2R,3R)-2,3-dihydroxy-3-methylpentanoate + NADP(+) = (S)-2-ethyl-2-hydroxy-3-oxobutanoate + NADPH + H(+) [RHEA:13493]
Step 3 of 4: dihydroxy-acid dehydratase (EC 4.2.1.9). Genes: ilvD_1 (TRL7639_03529, A0A1Y5TIS6), ilvD_2 (TRL7639_04428, A0A1Y5TVW2)
  (2R,3R)-2,3-dihydroxy-3-methylpentanoate = (S)-3-methyl-2-oxopentanoate + H2O [RHEA:27694]
  (2R)-2,3-dihydroxy-3-methylbutanoate = 3-methyl-2-oxobutanoate + H2O [RHEA:24809]
Step 4 of 4: branched-chain-amino-acid transaminase (EC 2.6.1.42). Genes: ilvE_1 (TRL7639_00017, A0A1Y5R6V4)
  L-isoleucine + 2-oxoglutarate = (S)-3-methyl-2-oxopentanoate + L-glutamate [RHEA:24801]
  L-valine + 2-oxoglutarate = 3-methyl-2-oxobutanoate + L-glutamate [RHEA:24813]
  L-leucine + 2-oxoglutarate = 4-methyl-2-oxopentanoate + L-glutamate [RHEA:18321]
